Aminoacyl-tRNA biosynthesis in Burkholderia sp. (strain CCGE1003)
Subsystem of Path2Models BMID000000141562, a genome-scale metabolic model of Burkholderia sp. (strain CCGE1003). It holds 27 reactions and 55 genes.
The model assigns no subsystems; reactions are grouped by the KEGG pathway of their KEGG reaction, so a group may be only a fragment of its pathway. Arrows are two-way because the pipeline did not curate directions.

1. 10-Formyltetrahydrofolate:L-methionyl-tRNA N-formyltransferase, EC 2.1.2.9
   (6S)-5,6,7,8-tetrahydrofolate + N-formylmethionyl-tRNA(fMet) <=> 10-formyltetrahydrofolate(2-) + Met-tRNA(Met)  (intracellular)
   Genes: BC1003_0071 or BC1003_1513

2. L-Methionine:tRNAMet ligase (AMP-forming), EC 6.1.1.10
   H(+) + diphosphate(3-) + AMP + Met-tRNA(Met) <=> ATP + L-methionine zwitterion + tRNA(Met)  (intracellular)
   Genes: BC1003_0876 or MetaCyc_GBXV_882_MONOMER

3. L-Cysteine:tRNA(Cys) ligase (AMP-forming), EC 6.1.1.16
   H(+) + ATP + L-cysteine zwitterion + tRNA(Cys) <=> diphosphate(3-) + AMP + L-cysteinyl-tRNA(Cys)  (intracellular)
   Genes: BC1003_1235 or MetaCyc_GBXV_1246_MONOMER

4. L-glutamate:tRNA(Glu) ligase (AMP-forming), EC 6.1.1.17, 6.1.1.24
   ATP + L-glutamate + tRNA(Glu) <=> diphosphate(3-) + AMP + L-glutamyl-tRNA(Glu)  (intracellular)
   Genes: BC1003_1250 or MetaCyc_GBXV_1262_MONOMER

5. Glu-tRNA(Gln):L-glutamine amido-ligase(ADP-forming), EC 6.3.5.7
   H2O + ATP + L-glutamine zwitterion + L-glutamyl-tRNA(Glu) <=> 2 H(+) + ADP + L-glutamate + Gln-tRNA(Gln) + phosphate  (intracellular)
   Genes: BC1003_0089 or BC1003_0090 or BC1003_0091 or BC1003_0585 or BC1003_2087 or BC1003_2636 or BC1003_3581 or MetaCyc_GBXV_91_MONOMER or MetaCyc_GBXV_92_MONOMER or MetaCyc_GBXV_93_MONOMER

6. L-Glutamine:tRNA(Gln) ligase (AMP-forming), EC 6.1.1.18
   H(+) + diphosphate(3-) + AMP + Gln-tRNA(Gln) <=> ATP + L-glutamine zwitterion + tRNA(Gln)  (intracellular)
   Genes: BC1003_2442 or MetaCyc_GBXV_2477_MONOMER

7. Asp-tRNA(Asn):L-glutamine amido-ligase (ADP-forming), EC 6.3.5.6
   H2O + ATP + L-glutamine zwitterion + L-aspartyl-tRNA(Asn) <=> 2 H(+) + ADP + L-glutamate + Asn-tRNA(Asn) + phosphate  (intracellular)
   Genes: BC1003_0089 or BC1003_0090 or BC1003_0091 or BC1003_0585 or BC1003_2087 or BC1003_2636 or BC1003_3581 or MetaCyc_GBXV_91_MONOMER or MetaCyc_GBXV_92_MONOMER or MetaCyc_GBXV_93_MONOMER

8. L-Asparagine:tRNA(Asn) ligase (AMP-forming), EC 6.1.1.22
   H(+) + diphosphate(3-) + AMP + Asn-tRNA(Asn) <=> L-asparagine zwitterion + ATP + tRNA(Asn)  (intracellular)

9. L-Aspartate:tRNAAsp ligase (AMP-forming), EC 6.1.1.-, 6.1.1.23
   ATP + L-aspartate(1-) + tRNA(Asn) <=> diphosphate(3-) + AMP + L-aspartyl-tRNA(Asn)  (intracellular)

10. L-Aspartate:tRNA(Asp) ligase (AMP-forming), EC 6.1.1.12, 6.1.1.23
   ATP + L-aspartate(1-) + tRNA(Asp) <=> diphosphate(3-) + AMP + L-aspartyl-tRNA(Asn)  (intracellular)
   Genes: BC1003_0382 or MetaCyc_GBXV_386_MONOMER

11. L-Isoleucine:tRNA(Ile) ligase (AMP-forming), EC 6.1.1.5
   H(+) + diphosphate(3-) + AMP + L-isoleucyl-tRNA(Ile) <=> L-isoleucine zwitterion + ATP + tRNA(Ile)  (intracellular)
   Genes: BC1003_2743 or MetaCyc_GBXV_2793_MONOMER

12. L-Histidine:tRNA(His) ligase (AMP-forming), EC 6.1.1.21
   H(+) + diphosphate(3-) + AMP + L-histidyl-tRNA(His) <=> L-histidine zwitterion + ATP + tRNA(His)  (intracellular)
   Genes: BC1003_1205 or MetaCyc_GBXV_1216_MONOMER or MetaCyc_GBXV_1225_MONOMER

13. L-Phenylalanine:tRNA(Ala) ligase (AMP-forming), EC 6.1.1.20
   H(+) + diphosphate(3-) + AMP + L-phenylalanyl-tRNA(Phe) <=> ATP + tRNA(Phe) + L-phenylalanine  (intracellular)
   Genes: BC1003_2377 or BC1003_2378 or MetaCyc_GBXV_2411_MONOMER or MetaCyc_GBXV_2412_MONOMER

14. L-Arginine:tRNA(Arg) ligase (AMP-forming), EC 6.1.1.19
   2 H(+) + diphosphate(3-) + AMP + Arg-tRNA(Arg) <=> ATP + L-argininium(1+) + tRNA(Arg)  (intracellular)
   Genes: BC1003_0212 or MetaCyc_GBXV_215_MONOMER

15. glycine:tRNA(Gly) ligase (AMP-forming), EC 6.1.1.14
   H(+) + diphosphate(3-) + AMP + glycyl-tRNA(Gly) <=> glycine + ATP + tRNA(Gly)  (intracellular)
   Genes: BC1003_0409 or BC1003_0410 or MetaCyc_GBXV_413_MONOMER or MetaCyc_GBXV_414_MONOMER

16. L-Serine:tRNA(Ser) ligase (AMP-forming), EC 6.1.1.11
   H(+) + diphosphate(3-) + AMP + L-seryl-tRNA(Ser) <=> ATP + L-serine + tRNA(Ser)  (intracellular)
   Genes: BC1003_0902 or MetaCyc_GBXV_908_MONOMER

17. L-serine:tRNASec ligase (AMP-forming), EC 6.1.1.11
   H(+) + ATP + L-serine + tRNA(Sec) <=> diphosphate(3-) + AMP + L-seryl-tRNA(Sec)  (intracellular)
   Genes: BC1003_0902 or MetaCyc_GBXV_908_MONOMER

18. L-Valine:tRNAVal ligase (AMP-forming), EC 6.1.1.9
   H(+) + diphosphate(3-) + AMP + L-valyl-tRNA(Val) <=> L-valine zwitterion + ATP + tRNA(Val)  (intracellular)
   Genes: BC1003_2415 or MetaCyc_GBXV_2450_MONOMER

19. L-Alanine:tRNA(Ala) ligase (AMP-forming), EC 6.1.1.7
   H(+) + diphosphate(3-) + AMP + Ala-tRNA(Ala) <=> ATP + L-alanine zwitterion + tRNA(Ala)  (intracellular)
   Genes: BC1003_2438 or MetaCyc_GBXV_2473_MONOMER

20. L-Lysine:tRNALys ligase (AMP-forming), EC 6.1.1.6
   H(+) + ATP + L-lysinium(1+) + MNXM95609 <=> diphosphate(3-) + AMP + L-lysyl-tRNA(Lys)  (intracellular)
   Genes: BC1003_1174 or MetaCyc_GBXV_1184_MONOMER

21. L-Leucine:tRNA(Leu) ligase (AMP-forming), EC 6.1.1.4
   H(+) + diphosphate(3-) + AMP + Leu-tRNA(Leu) <=> L-leucine zwitterion + ATP + tRNA(Leu)  (intracellular)
   Genes: BC1003_2960 or MetaCyc_GBXV_3012_MONOMER

22. L-Threonine:tRNA(Thr) ligase (AMP-forming), EC 6.1.1.3
   H(+) + diphosphate(3-) + AMP + L-threonyl-tRNA(Thr) <=> L-threonine zwitterion + ATP + tRNA(Thr)  (intracellular)
   Genes: BC1003_2382 or MetaCyc_GBXV_2416_MONOMER

23. L-Tryptophan -tRNA(Trp) ligase (AMP-forming), EC 6.1.1.2
   H(+) + diphosphate(3-) + AMP + L-tryptophyl-tRNA(Trp) <=> ATP + tRNA(Trp) + L-tryptophan zwitterion  (intracellular)
   Genes: BC1003_1195 or MetaCyc_GBXV_1206_MONOMER

24. L-Tyrosine:tRNA(Tyr) ligase (AMP-forming), EC 6.1.1.1
   H(+) + diphosphate(3-) + AMP + L-tyrosyl-tRNA(Tyr) <=> ATP + L-tyrosine zwitterion + tRNA(Tyr)  (intracellular)
   Genes: BC1003_2931 or MetaCyc_GBXV_2982_MONOMER

25. L-proline:tRNA(Pro) ligase (AMP-forming), EC 6.1.1.15
   H(+) + diphosphate(3-) + AMP + L-prolyl-tRNA(Pro) <=> L-proline + ATP + tRNA(Pro)  (intracellular)
   Genes: BC1003_3029 or MetaCyc_GBXV_3081_MONOMER

26. L-Glutamate:tRNA(Gln) ligase (AMP-forming), EC 6.1.1.24
   H(+) + ATP + tRNA(Gln) + L-glutamate <=> diphosphate(3-) + AMP + L-glutamyl-tRNA(Glu)  (intracellular)
   Genes: MetaCyc_GBXV_1262_MONOMER

27. selenophosphate:L-seryl-tRNASec selenium transferase, EC 2.9.1.1
   H(+) + phosphate + L-selenocysteinyl-tRNA(Sec) <=> selenophosphate + L-seryl-tRNA(Sec)  (intracellular)

Genes: BC1003_0071, BC1003_1513, BC1003_1250, MetaCyc_GBXV_1262_MONOMER, BC1003_2743, MetaCyc_GBXV_2793_MONOMER, BC1003_1205, MetaCyc_GBXV_1216_MONOMER, MetaCyc_GBXV_1225_MONOMER, BC1003_2377, BC1003_2378, MetaCyc_GBXV_2411_MONOMER, MetaCyc_GBXV_2412_MONOMER, BC1003_0212, MetaCyc_GBXV_215_MONOMER, BC1003_2442, MetaCyc_GBXV_2477_MONOMER, BC1003_1235, MetaCyc_GBXV_1246_MONOMER, BC1003_0409, BC1003_0410, MetaCyc_GBXV_413_MONOMER, MetaCyc_GBXV_414_MONOMER, BC1003_0382, MetaCyc_GBXV_386_MONOMER, BC1003_0902, MetaCyc_GBXV_908_MONOMER, BC1003_0876, MetaCyc_GBXV_882_MONOMER, BC1003_2415, MetaCyc_GBXV_2450_MONOMER, BC1003_2438, MetaCyc_GBXV_2473_MONOMER, BC1003_1174, MetaCyc_GBXV_1184_MONOMER, BC1003_2960, MetaCyc_GBXV_3012_MONOMER, BC1003_2382, MetaCyc_GBXV_2416_MONOMER, BC1003_1195, MetaCyc_GBXV_1206_MONOMER, BC1003_2931, MetaCyc_GBXV_2982_MONOMER, BC1003_3029, MetaCyc_GBXV_3081_MONOMER, BC1003_0089, BC1003_0090, BC1003_0091, BC1003_0585, BC1003_2087, BC1003_2636, BC1003_3581, MetaCyc_GBXV_91_MONOMER, MetaCyc_GBXV_92_MONOMER, MetaCyc_GBXV_93_MONOMER